7-oxo-C and 7-beta-HC pathways
Organism: Mus musculus. WikiPathways WP5064.
This pathway was inferred from Homo sapiens pathway WP5064.gpml (WP5064_r140056) with a 91.0% conversion rate.
Classified as: Smith-Lemli-Opitz Syndrome pathway; Smith-Lemli-Opitz syndrome; cholesterol metabolic pathway; Niemann-Pick disease type C2; Niemann-Pick disease type B; Niemann-Pick disease type C1; Niemann-Pick disease type A; classic metabolic pathway

The Oxysterol group of compounds are oxygenated derivatives of cholesterol or its sterol precursors, e.g. 7-dehydrocholesterol (7-DHC) or desmosterol. There are three mechanisms leading to the formation of oxysterols: 1) Enzymatically (first steps of sterol metabolism, being intermediates for the formation of steroid hormones, bile acids and 1,25-dihydroxyvitamin D3); see WP4545, 2) Non-enzymatically by encountering reactive oxygen species (ROS), providing a second pool of metabolites (this pool also includes oxidized cholesterol molecules taken in from diet); described in this pathway, and 3) Generation by the gut microflora and uptake through the enterohepatic circulation. 

Previously oxysterols where though to be inactive metabolic intermediates, however recent findings have established that these metabolites are involved in cholesterol homoeostasis, can be ligands to nuclear and G protein-coupled receptors and biomarkers of diseases (for example Niemann-Pick disease).

This pathway describes Figure 4 and 5 from Griffiths et al. 2020 and was extended with disease information.

Interactions (the order is not curated; it follows the arrows of the diagram):
1. Cholesterol [late endosome/lysosome] is linked to Cholesterol + NPC2 [late endosome/lysosome] (catalysed by Npc2 [late endosome/lysosome]; transport to membrane bound NPC1)
2. Cholesterol is linked to Cholesterol + NPC1 (catalysed by Npc1; Mechanism of transport to ER and plasma membrane has yet to be established [PMID: 24664998]; PMID 24664998)
3. Cholesterol + LOO* => 5a,6a-Epoxycholesterol + LO* (PMID 31698146)
4. Cholesterol + LOO* => 7b-Peroxycholesterol + LOOH + +3O2 (PMID 31698146)
5. Cholesterol + LOO* => 7-Oxocholesterol + LOH + +1O2 (PMID 31698146)
6. 5a,6a-Epoxycholesterol => Dendrogenin A (catalysed by 5alpha-specific DDA synthase; PMID 31698146)
7. 5a,6a-Epoxycholesterol => Cholestane-3b,5a,6b-triol (catalysed by Ephx2; PMID 31698146)
8. Cholestane-3b,5a,6b-triol => 3b,5a-DiH-cholestan-6-one (catalysed by Hsd11b2; PMID 31698146)
9. Cholestane-3b,5a,6b-triol => Cholestane-3b,5a,6b,(25R)26-tetrol (catalysed by Cyp27a1; PMID 31698146)
10. Cholestane-3b,5a,6b,(25R)26-tetrol => 3b,5a,6b-Trihydroxycholestan-(25R)26-oic acid (catalysed by Cyp27a1; PMID 31698146)
11. 3b,5a,6b-Trihydroxycholestan-(25R)26-oic acid => 3b,5a,6b,24R-Tetrahydroxycholestan-(25R)26-oyl-CoA (catalysed by (Slc27a5, Slc27a2, Amacr, Acox2, Dbp); PMID 31698146)
12. 3b,5a,6b,24R-Tetrahydroxycholestan-(25R)26-oyl-CoA => 3b,5a,6b-Trihydroxycholan-24-oyl-CoA (catalysed by Dbp, Scp2; PMID 31698146)
13. 3b,5a,6b-Trihydroxycholan-24-oyl-CoA => 3b,5a,6b-Trihydroxycholan-24-oyl-glycine (catalysed by Baat; PMID 31698146)
14. 3b,5a,6b-Trihydroxycholan-24-oyl-glycine => 3b,5a,6b-Trihydroxycholan-24-oic acid (catalysed by (Acot1, ACOT, Acot4, Acot6, Acot7, Acot8, Acot9, Acot11, Acot12, Acot13, ACOT7L, Them5); PMID 31698146)
15. 7b-Peroxycholesterol => 7b-Hydroxycholesterol (PMID 31698146)
16. 7b-Hydroxycholesterol => 7-Oxocholesterol (catalysed by Hsd11b2; PMID 31698146, 30340023)
17. 7b-Hydroxycholesterol => 7b,(25R)26-Dihydroxycholesterol (catalysed by Cyp27a1; PMID 31698146)
18. 7-Oxocholesterol => 7b-Hydroxycholesterol (catalysed by Hsd11b1; PMID 31698146, 14973125, 15095019, 23415904)
19. 7-Oxocholesterol => (25R)26-Hydroxy-7-oxocholesterol (catalysed by Cyp27a1; PMID 31698146)
20. (25R)26-Hydroxy-7-oxocholesterol => 7b,(25R)26-Dihydroxycholesterol (catalysed by Hsd11b1; PMID 31698146)
21. (25R)26-Hydroxy-7-oxocholesterol => 3b-Hydroxy-7-oxocholest-5-en-(25R)26-oic acid (catalysed by Cyp27a1; PMID 31698146)
22. 7b,(25R)26-Dihydroxycholesterol => (25R)26-Hydroxy-7-oxocholesterol (catalysed by Hsd11b2; PMID 31698146)
23. 7b,(25R)26-Dihydroxycholesterol => 3b,7b-Dihydroxycholest-5-en-(25R)26-oic acid (catalysed by Cyp27a1; PMID 31698146)
24. 3b,7b-Dihydroxycholest-5-en-(25R)26-oic acid => 3b-Hydroxy-7-oxocholest-5-en-(25R)26-oic acid (catalysed by Hsd11b2; PMID 31698146)
25. 3b,7b-Dihydroxycholest-5-en-(25R)26-oic acid => 3b,7b,24R-Trihydroxycholest-5-en-(25R)26-oyl-CoA (catalysed by (Slc27a5, Slc27a2, Amacr, Acox2, Dbp); PMID 31698146)
26. 3b-Hydroxy-7-oxocholest-5-en-(25R)26-oic acid => 3b,7b-Dihydroxycholest-5-en-(25R)26-oic acid (catalysed by Hsd11b1; PMID 31698146)
27. 3b-Hydroxy-7-oxocholest-5-en-(25R)26-oic acid => 3b,24R-Dihydroxy-7-oxocholest-5-en-(25R)26-oyl-CoA (catalysed by (Slc27a5, Slc27a2, Amacr, Acox2, Dbp); PMID 31698146)
28. 3b,24R-Dihydroxy-7-oxocholest-5-en-(25R)26-oyl-CoA => 3b,7b,24R-Trihydroxycholest-5-en-(25R)26-oyl-CoA (PMID 31698146)
29. 3b,24R-Dihydroxy-7-oxocholest-5-en-(25R)26-oyl-CoA => 3b-Hydroxy-7-oxochol-5-en-24-oyl-CoA (catalysed by Dbp, Scp2; PMID 31698146)
30. 3b,7b,24R-Trihydroxycholest-5-en-(25R)26-oyl-CoA => 3b,24R-Dihydroxy-7-oxocholest-5-en-(25R)26-oyl-CoA (PMID 31698146)
31. 3b,7b,24R-Trihydroxycholest-5-en-(25R)26-oyl-CoA => 3b,7b-Dihydroxychol-5-en-24-oyl-CoA (catalysed by Dbp, Scp2; PMID 31698146)
32. 3b,7b-Dihydroxychol-5-en-24-oyl-CoA => 3b-Hydroxy-7-oxochol-5-en-24-oyl-CoA (PMID 31698146)
33. 3b,7b-Dihydroxychol-5-en-24-oyl-CoA => 3b,7b-Dihydroxychol-5-en-24-oyl-glycine (catalysed by Baat; PMID 31698146)
34. 3b-Hydroxy-7-oxochol-5-en-24-oyl-CoA => 3b,7b-Dihydroxychol-5-en-24-oyl-CoA (PMID 31698146)
35. 3b-Hydroxy-7-oxochol-5-en-24-oyl-CoA => 3b-Hydroxy-7-oxochol-5-en-24-oyl-glycine (catalysed by Baat; PMID 31698146)
36. 3b-Hydroxy-7-oxochol-5-en-24-oyl-glycine => 3b,7b-Dihydroxychol-5-en-24-oyl-glycine (PMID 31698146)
37. 3b-Hydroxy-7-oxochol-5-en-24-oyl-glycine => 3b-Hydroxy-7-oxochol-5-en-24-oic acid (catalysed by (Acot1, ACOT, Acot4, Acot6, Acot7, Acot8, Acot9, Acot11, Acot12, Acot13, ACOT7L, Them5); PMID 31698146)
38. 3b,7b-Dihydroxychol-5-en-24-oyl-glycine => 3b-Hydroxy-7-oxochol-5-en-24-oyl-glycine (PMID 31698146)
39. 3b,7b-Dihydroxychol-5-en-24-oyl-glycine => 3b,7b-Dihydroxychol-5-en-24-oic acid (catalysed by (Acot1, ACOT, Acot4, Acot6, Acot7, Acot8, Acot9, Acot11, Acot12, Acot13, ACOT7L, Them5); PMID 31698146)
40. 3b,7b-Dihydroxychol-5-en-24-oic acid => 3b-Hydroxy-7-oxochol-5-en-24-oic acid (catalysed by Hsd11b2; PMID 31698146)
41. 3b-Hydroxy-7-oxochol-5-en-24-oic acid => 3b,7b-Dihydroxychol-5-en-24-oic acid (catalysed by Hsd11b1; PMID 31698146)
42. 7-Dehydrocholesterol => 7-Oxocholesterol (catalysed by Cyp7a1; PMID 31698146, 21813643)
43. NPC1 -> [Irinotecan PW] (dashed line; Biomarker for)
44. Dhcr7 -> SLOS (dashed line)
45. Dhcr7 binds Ephx2
46. Ebp binds Ephx2
47. NP type A -> [Sphingolipid degradation] (dashed line; Biomarker for)
48. NP type B -> [Sphingolipid degradation] (dashed line; Biomarker for)
49. NP type B -> [Sphingolipid metabolism] (dashed line; Biomarker for)

Genes and proteins (26): Cyp7a1, Npc1, Hsd11b1, Hsd11b2, Cyp27a1, Slc27a5, Slc27a2, Amacr, Acox2, Dbp, Scp2, Baat, Acot1, Acot4, Acot6, Acot7, Acot8, Acot9, Acot11, Acot12, Acot13, Them5, Ephx2, Dhcr7, Ebp, Npc2

Metabolites: 7-Dehydrocholesterol, 3b,5a,6b-Trihydroxycholan-24-oyl-glycine, 3b,7b-Dihydroxychol-5-en-24-oic acid, Cholesterol, 7b-Hydroxycholesterol, (25R)26-Hydroxy-7-oxocholesterol, Dendrogenin A, Cholestane-3b,5a,6b,(25R)26-tetrol, 3b,5a,6b-Trihydroxycholestan-(25R)26-oic acid, 3b-Hydroxy-7-oxochol-5-en-24-oyl-CoA, Cholestane-3b,5a,6b-triol, 7-Oxocholesterol, 3b,7b-Dihydroxychol-5-en-24-oyl-glycine, 7b-Peroxycholesterol, +3O2, 3b-Hydroxy-7-oxocholest-5-en-(25R)26-oic acid, 3b-Hydroxy-7-oxochol-5-en-24-oic acid, 3b,5a,6b-Trihydroxycholan-24-oic acid, 3b-Hydroxy-7-oxochol-5-en-24-oyl-glycine, 3b,5a-DiH-cholestan-6-one, 3b,7b-Dihydroxycholest-5-en-(25R)26-oic acid, 3b,5a,6b-Trihydroxycholan-24-oyl-CoA, 3b,7b-Dihydroxychol-5-en-24-oyl-CoA, LOO*, 3b,24R-Dihydroxy-7-oxocholest-5-en-(25R)26-oyl-CoA, 3b,5a,6b,24R-Tetrahydroxycholestan-(25R)26-oyl-CoA, 5a,6a-Epoxycholesterol, 7b,(25R)26-Dihydroxycholesterol, 3b,7b,24R-Trihydroxycholest-5-en-(25R)26-oyl-CoA, LOOH, LO*, LOH, +1O2

Linked pathways: Irinotecan PW; Sphingolipid degradation; Sphingolipid metabolism
Diagram labels: Late endosome/lysosome; ER/Plasma membrane; ? unclear mechanism
Notes on components:
- 7-Dehydrocholesterol: abundant in SLOS.
- 7-Oxocholesterol: Elevated levels found in Wolman's disease
- 3b,5a-DiH-cholestan-6-one: aka 3b,5a-Dihydroxycholestan-6-one
- Slc27a5: Bile Acid CoA ligase (or synthetase)
- Slc27a5: microsomal protein mostly expressed in liver [PMID:24309898, 25409824(mouse)]
- Slc27a2: very-long chain acyl-CoA synthetase
- Slc27a2: expressed mostly in liver and kidney, and present in ER and peroxisome [PMID:24309898, 25409824(mouse)]
- Amacr: alpha-methylacyl-CoA racemase
- Amacr: broadly expressed [PMID:24309898, 25409824(mouse)]
- Dbp: D-biofinctional protein; aka MFE2, HSD17B4
- Baat: amino acid N-acyl transferase
- ACOT: acyl-CoA thioesterase are a group of enzymes
- Acot1: "originally thought to be in peroxisome [PMID:10944470)], later found to be mitochondrial [PMID:16940157]" [https://www.uniprot.org/uniprot/P49753]
- Acot4: "Compared to mouse peroxisomal succinyl-coenzyme A thioesterase/ACOT4, the human enzyme has a broad substrate specificity overlapping the activity of three mouse acyl-coenzyme A thioesterases, providing an explanation for the unexpectedly low number of acyl-coenzyme A thioesterase genes in the human genome [PMID:16940157]" [https://www.uniprot.org/uniprot/Q8N9L9]
- ACOT7L: "Could be the product of a pseudogene. The peptide used to produce antibodies against ACOT7L matches at 85% with ACOT7 and the antibodies may not be specific to ACOT7L." [https://www.uniprot.org/uniprot/Q6ZUV0]
- Ephx2: AKA cholesterol epoxide hydrolase (ChEH); EC: 3.3.2.11
- Ephx2: "ChEH is a dimer of 7-dehydrocholesterol reductase (DHCR7) and 3β-hydroxysteroid-Δ8-Δ7-isomerase (D8D7I)"
- LO*: radical (deoxidised)
- Dhcr7: "ChEH is a dimer of 7-dehydrocholesterol reductase (DHCR7) and 3β-hydroxysteroid-Δ8-Δ7-isomerase (D8D7I)"
- Dhcr7: the 3beta-hydroxysteroid delta7 reductase (DHCR7), which is the regulatory subunit. [https://en.wikipedia.org/wiki/Cholesterol-5,6-oxide_hydrolase]
- Ebp: "ChEH is a dimer of 7-dehydrocholesterol reductase (DHCR7) and 3β-hydroxysteroid-Δ8-Δ7-isomerase (D8D7I)"
- Ebp: also known as the emopamyl binding protein (EBP), which is the catalytic subunit [https://en.wikipedia.org/wiki/Cholesterol-5,6-oxide_hydrolase]
Literature for components:
- Slc27a5: PMID 24309898
- Slc27a2: PMID 24309898
- Amacr: PMID 24309898
- Acot1: PMID 10944470, 16940157
- Acot4: PMID 16940157
- Ephx2: PMID 23673625
- Dhcr7: PMID 20615952
- Ebp: PMID 20615952
References:
- Hunt MC et al. (2006) Analysis of the mouse and human acyl-CoA thioesterase (ACOT) gene clusters shows that convergent, functional evolution results in a reduced number of human peroxisomal ACOTs. FASEB J. PMID 16940157
- Clayton PT (2011) Disorders of bile acid synthesis. J Inherit Metab Dis. PMID 21229319
- Porter FD et al. (2010) Cholesterol oxidation products are sensitive and specific blood-based biomarkers for Niemann-Pick C1 disease. Sci Transl Med. PMID 21048217
- Shackleton CH (2012) Role of a disordered steroid metabolome in the elucidation of sterol and steroid biosynthesis. Lipids. PMID 21874273
- Mitić T et al. (2013) 11β-Hydroxysteroid dehydrogenase type 1 contributes to the balance between 7-keto- and 7-hydroxy-oxysterols in vivo. Biochem Pharmacol. PMID 23415904
- Schweizer RA et al. (2004) Rapid hepatic metabolism of 7-ketocholesterol by 11beta-hydroxysteroid dehydrogenase type 1: species-specific differences between the rat, human, and hamster enzyme. J Biol Chem. PMID 14973125
- Jones JM et al. (2000) Identification of PTE2, a human peroxisomal long-chain acyl-CoA thioesterase. Biochem Biophys Res Commun. PMID 10944470
- de Medina P et al. (2013) Dendrogenin A arises from cholesterol and histamine metabolism and shows cell differentiation and anti-tumour properties. Nat Commun. PMID 23673625
- Fagerberg L et al. (2014) Analysis of the human tissue-specific expression by genome-wide integration of transcriptomics and antibody-based proteomics. Mol Cell Proteomics. PMID 24309898
- Klinke G et al. (2015) LC-MS/MS based assay and reference intervals in children and adolescents for oxysterols elevated in Niemann-Pick diseases. Clin Biochem. PMID 25819840
- Shinkyo R et al. (2011) Conversion of 7-dehydrocholesterol to 7-ketocholesterol is catalyzed by human cytochrome P450 7A1 and occurs by direct oxidation without an epoxide intermediate. J Biol Chem. PMID 21813643
- de Medina P et al. (2010) Identification and pharmacological characterization of cholesterol-5,6-epoxide hydrolase as a target for tamoxifen and AEBS ligands. Proc Natl Acad Sci U S A. PMID 20615952
- Vance JE et al. (2014) Niemann-Pick C disease and mobilization of lysosomal cholesterol by cyclodextrin. J Lipid Res. PMID 24664998
- Griffiths WJ et al. (2020) Oxysterols as lipid mediators: Their biosynthetic genes, enzymes and metabolites. Prostaglandins Other Lipid Mediat. PMID 31698146
- Hult M et al. (2004) Human and rodent type 1 11beta-hydroxysteroid dehydrogenases are 7beta-hydroxycholesterol dehydrogenases involved in oxysterol metabolism. Cell Mol Life Sci. PMID 15095019
- Raleigh DR et al. (2018) Cilia-Associated Oxysterols Activate Smoothened. Mol Cell. PMID 30340023